Multi-process regulation > G-protein-dependent signalling > G-protein coupled receptor (GPCR)
Tarenaya hassleriana, MapMan bin assignment (PLAZA 5.0)

Identifier: 27.9.1
Parent bin: Multi-process regulation > G-protein-dependent signalling

Genes assigned to this bin (1):
- THA.LOC104824720
